Phosphatidylethanolamine biosynthesis in Actinopolyspora alba

Class: Phospholipid metabolism. Proteins placed by automatic annotation (unreviewed entries).

Sub-pathway: phosphatidylethanolamine from CDP-diacylglycerol
Step 2 of 2: phosphatidylserine decarboxylase (EC 4.1.1.65). Genes: psd (SAMN04487819_108187, A0A1I1YAD7)
  a 1,2-diacyl-sn-glycero-3-phospho-L-serine + H(+) = a 1,2-diacyl-sn-glycero-3-phosphoethanolamine + CO2 [RHEA:20828]
